One subsystem of 371142.5 (emmamglass/ProbioticsAndWomensHealth), a genome-scale metabolic model of Sphingobacterium daejeonense: 7 reactions and 15 genes.
The model file names no subsystems; reactions are grouped by the subsystem or pathway that their identifiers have in BiGG, VMH, KEGG or MetaCyc, so a group may be only a fragment of its pathway.
The model names genes by KEGG entries, such as sdj:NCTC13534_04866. These are probably homologs, not this organism's own genes.

- H2O + NAD + D-Glyceraldehyde => Glycerate + NADH + 2 H+ in the cytosol. D-Glyceraldehyde:Nad+ Oxidoreductase (EC 1.2.1.3), encoded by sdj:NCTC13534_04866 or smiz:4412673_00124 or sld:T261_0279.
- Diglucosyl-diacylglycerol + Phosphatidylglycerol <=> Glycerophosphoglycoglycerolipid + 1,2-Diacyl-sn-glycerol in the cytosol. Phosphatidylglycerol:Membrane-Derived-Oligosaccharide-D-Glucose Glycerophosphotransferase (EC 2.7.8.20), encoded by zga:ZOBELLIA_4155 or lje:BUE77_06140 or mare:EJ994_04785 or bco:Bcell_3464.
- 1,2-Diacyl-sn-glycerol + ATP <=> ADP + H+ + 1,2-diacyl-sn-glycerol 3-phosphate in the cytosol. ATP:1,2-diacylglycerol 3-phosphotransferase (EC 2.7.1.107), encoded by sdj:NCTC13534_05383 or bcn:Bcen_1660.
- UDP-glucose + 1,2-Diacyl-sn-glycerol <=> Glcbeta1->3acyl2Gro + UDP in the cytosol. UDPglucose:1,2-diacylglycerol 3-D-glucosyltransferase (EC 2.4.1.157, 2.4.1.336), encoded by mpz:Marpi_0366 or mbf:BHV42_03375.
- 2,3-Di-O-acyl-1-O-(6-O-alpha-D-galactosyl-beta-D-galactosyl)-D- glycerol + H2O <=> MGDG + alpha-D-Galactose in the cytosol. Digalactosyl-diacylglycerol galactohydrolase (EC 3.2.1.22), encoded by sdj:NCTC13534_04828.
- Glyceride + H2O <=> Carboxylic acid + H+ + Glycerol in the cytosol. Monoacylglycerol Acylhydrolase (EC 3.1.1.23, 3.1.1.79), encoded by dmt:DESME_01210 or swa:A284_01020.
- Glycerol + ATP <=> ADP + H+ + Glycerol-3-phosphate in the cytosol. ATP:glycerol 3-phosphotransferase (EC 2.7.1.30), encoded by sdj:NCTC13534_01467.

Subsystem: Glycerolipid metabolism